# Sulfur relay system - Corvus brachyrhynchos (American crow)
KEGG pathway cbrc04122
Organism: Corvus brachyrhynchos (American crow) (Eukaryotes > Animals > Birds > Passeriformes)
Genes are placed on KEGG's reference pathway by orthology. The organism may not use every step.
Class: Genetic Information Processing > Folding, sorting and degradation

Ubiquitin and ubiquitin-like proteins (Ubls) are signalling messengers that control many cellular functions, such as cell proliferation, apoptosis, and DNA repair. It is suggested that Ub-protein modification evolved from prokaryotic sulfurtransfer systems. Molybdenum cofactor (Moco) and thiamin are sulfur-containing cofactors whose biosynthesis includes a key sulfur transfer step that uses unique sulfur carrier proteins, MoaD and ThiS. Ubiquitin, MoaD, and ThiS are all structurally related proteins whose C-termini are activated through adenylation by homologous E1-like enzymes. s2T biosynthesis may share similar chemistry with Moco and thiamin synthesis. In Saccharomyces cerevisiae, Urm1 and Uba4 function as part of a ubl protein conjugation system, though they have sequence homology to bacterial sulfur-transfer enzymes and the ability to function in sulfur transfer.

Interactions and regulation (reference wiring, genes placed by orthology):
* NFS1 activates MPST.

Genes:
* NFS1 (103624280): cysteine desulfurase, mitochondrial [K04487; EC 2.8.1.7]
* MPST (103618063): 3-mercaptopyruvate sulfurtransferase isoform X2 [K01011; EC 2.8.1.1, 2.8.1.2]
* URM1 (103623289): ubiquitin-related modifier 1 [K12161]
* CTU2 (103620562): cytoplasmic tRNA 2-thiolation protein 2 [K14169]
* MOCS2 (103624027): molybdopterin synthase catalytic subunit [K03635; EC 2.8.1.12]
